Ubiquinone biosynthesis in Candidatus Fokinia solitaria

Genome GCF_003072485.1 (Alphaproteobacteria); 5 of 9 orthologous groups present.

- UbiA, 4-hydroxybenzoate polyprenyltransferase (COG0382; EC 2.5.1.39): Fsol_RS02090 (WP_108673246.1, 297 aa)
- UbiH, 2-polyprenyl-6-methoxyphenol hydroxylase (COG0654; EC 1.14.13.240): Fsol_RS00510 (WP_108672959.1, 399 aa)
- AarF, Probable protein kinase of UbiI (COG0661): Fsol_RS00065 (WP_108672878.1, 420 aa)
- UbiG, 2-polyprenyl-6-hydroxyphenol methylase (COG2227; EC 2.1.1.222): Fsol_RS03560 (WP_108673510.1, 224 aa)
- COQ7, Demethoxyubiquinone hydroxylase (COG2941; EC 1.14.99.60): Fsol_RS01295 (WP_108673101.1, 219 aa)
Not found in this genome: UbiC (COG3161), UbiD (COG0043), UbiX (COG0163), COQ4 (COG5031)
